TRNA-queuosine biosynthesis in Gillisia mitskevichiae

Class: tRNA modification. Proteins placed by automatic annotation (unreviewed entries).

Member: tRNA-guanosine(34) preQ1 transglycosylase (EC 2.4.2.29). Genes: tgt (BC962_2873, A0A495NY02)
  7-aminomethyl-7-carbaguanine + guanosine(34) in tRNA = 7-aminomethyl-7-carbaguanosine(34) in tRNA + guanine [RHEA:24104]
Member: S-adenosylmethionine:tRNA ribosyltransferase-isomerase (EC 2.4.99.17). Genes: queA (BC962_1123, A0A495Q0H0)
  7-aminomethyl-7-carbaguanosine(34) in tRNA + S-adenosyl-L-methionine = epoxyqueuosine(34) in tRNA + adenine + L-methionine + 2 H(+) [RHEA:32155]
Member: epoxyqueuosine reductase (EC 1.17.99.6). Genes: queG (BC962_0917, A0A495PZJ0)
  epoxyqueuosine(34) in tRNA + AH2 = queuosine(34) in tRNA + A + H2O [RHEA:32159]
